Protein translocation > mitochondrion > outer mitochondrion membrane TOM translocation system > component Tom40
Triticum aestivum, MapMan bin assignment (PLAZA 5.0)

Identifier: 23.2.1.6
Parent bin: Protein translocation > mitochondrion > outer mitochondrion membrane TOM translocation system

Genes assigned to this bin (6):
- LOC123074462 (mitochondrial import receptor subunit TOM40-1)
- LOC123069688 (mitochondrial import receptor subunit TOM40-1)
- LOC123085736 (mitochondrial import receptor subunit TOM40-1)
- LOC123061101 (mitochondrial import receptor subunit TOM40-1)
- LOC123092264 (mitochondrial import receptor subunit TOM40-1)
- LOC123097606 (mitochondrial import receptor subunit TOM40-1)
